D-alanine biosynthesis in Paucilactobacillus wasatchensis

Class: Amino-acid biosynthesis. Proteins placed by automatic annotation (unreviewed entries).

Sub-pathway: D-alanine from L-alanine
Step 1 of 1: alanine racemase (EC 5.1.1.1). Genes: alr (WDC_0243, A0A0D1A8N4)
  L-alanine = D-alanine [RHEA:20249]
